CDP-diacylglycerol biosynthesis in Zeaxanthinibacter enoshimensis

Class: Phospholipid metabolism. Proteins placed by automatic annotation (unreviewed entries).

Sub-pathway: CDP-diacylglycerol from sn-glycerol 3-phosphate
Step 3 of 3: phosphatidate cytidylyltransferase (EC 2.7.7.41). Genes: CLV82_1458 (A0A4R6TM32)
  a 1,2-diacyl-sn-glycero-3-phosphate + CTP + H(+) = a CDP-1,2-diacyl-sn-glycerol + diphosphate [RHEA:16229]
